One subsystem of AGORA2 Roseburia intestinalis ERR1022474, a genome-scale metabolic model of Roseburia intestinalis ERR1022474, version 2.01: 14 reactions and 18 genes.

1. alcohol dehydrogenase (butanol), EC 1.1.1.-
   butanol + NAD+ <-> Butanal + H+ + NADH  (cytosol)
   Genes: ERR1022474.contigs.RAST.CDS.1498 and unknown gene
   MetaNetX MNXR15352

2. Hydroxyacylglutathione Hydrolase, EC 3.1.2.6
   H2O + (R)-S-lactoylglutathionate(1-) -> Reduced glutathione + H+ + D-lactate  (cytosol)
   Genes: ERR1022474.contigs.RAST.CDS.333
   Rhea 25248; KEGG R01736; MetaNetX MNXR100353

3. D-Lactate Dehydrogenase, EC 1.1.1.28
   D-lactate + NAD+ <-> H+ + NADH + Pyruvate  (cytosol)
   Rhea 16372; KEGG R00704; MetaNetX MNXR101037

4. pyruvate formate lyase, EC 2.3.1.54
   CoA + Pyruvate -> Acetyl-CoA + Formate  (cytosol)
   Genes: ERR1022474.contigs.RAST.CDS.1885 or ERR1022474.contigs.RAST.CDS.1884
   MetaNetX MNXR4175

5. Acetyl-CoA:carbon-dioxide ligase (ADP-forming), EC 6.4.1.2
   Acetyl-CoA + Carboxybiotin-carboxyl-carrier protein -> Holocarboxylase (biotin covalent bound to Lys residue of apoC) + Malonyl-CoA  (cytosol)
   Genes: (ERR1022474.contigs.RAST.CDS.1697 or ERR1022474.contigs.RAST.CDS.3256) and (ERR1022474.contigs.RAST.CDS.3256 or ERR1022474.contigs.RAST.CDS.1697)
   MetaNetX MNXR48676

6. Pyruvate-flavodoxin oxidoreductase (EC 1.2.7.-), EC 1.2.7.1
   Acetyl-CoA + CO2 + Reduced ferredoxin <-> CoA + Oxidized ferredoxin + H+ + Pyruvate  (cytosol)
   Genes: ERR1022474.contigs.RAST.CDS.760 or ERR1022474.contigs.RAST.CDS.759 or ERR1022474.contigs.RAST.CDS.759 or ERR1022474.contigs.RAST.CDS.760 or ERR1022474.contigs.RAST.CDS.3487
   MetaNetX MNXR84837

7. phosphotransacetylase, EC 2.3.1.8
   Acetyl-CoA + phosphate <-> Acetyl phosphate + CoA  (cytosol)
   Genes: ERR1022474.contigs.RAST.CDS.1166
   MetaNetX MNXR4502

8. acetate kinase, EC 2.7.2.1
   Acetate + ATP <-> Acetyl phosphate + ADP  (cytosol)
   Genes: ERR1022474.contigs.RAST.CDS.2650
   MetaNetX MNXR390

9. acylphosphatase (2), EC 3.6.1.7
   Acetyl phosphate + H2O -> Acetate + H+ + phosphate  (cytosol)
   Genes: ERR1022474.contigs.RAST.CDS.1143
   MetaNetX MNXR461

10. L-Lactate dehydrogenase, irreversible
   2 Ferricytochrome c + L-lactate -> 2 Ferrocytochrome C + 2 H+ + Pyruvate  (cytosol)
   Genes: ERR1022474.contigs.RAST.CDS.1694 or ERR1022474.contigs.RAST.CDS.2191

11. L-Lactate dehydrogenase (ubiquinone), EC 1.1.2.3
   L-lactate + Ubiquinone-8 -> Pyruvate + Ubiquinol-8  (cytosol)
   Genes: ERR1022474.contigs.RAST.CDS.2191 or ERR1022474.contigs.RAST.CDS.1694
   MetaNetX MNXR55668

12. L-Lactate dehydrogenase (menaquinone), EC 1.1.2.3
   L-lactate + Menaquinone 8 -> Menaquinol 8 + Pyruvate  (cytosol)
   Genes: ERR1022474.contigs.RAST.CDS.1694 or ERR1022474.contigs.RAST.CDS.2191
   MetaNetX MNXR69304

13. Malic Enzyme (NADP), EC 1.1.1.40
   L-malate + NADP+ -> CO2 + NADPH + Pyruvate  (cytosol)
   Genes: ERR1022474.contigs.RAST.CDS.2546
   Rhea 18256; KEGG R00216; MetaNetX MNXR101443

14. Methylglyoxal Synthase, EC 4.2.3.3
   Dihydroxyacetone phosphate -> methylglyoxal + phosphate  (cytosol)
   Genes: ERR1022474.contigs.RAST.CDS.2953 or ERR1022474.contigs.RAST.CDS.2099 or ERR1022474.contigs.RAST.CDS.3153
   Rhea 17940; KEGG R01016; MetaNetX MNXR101551

Subsystem: Pyruvate metabolism